Glycosylphosphatidylinositol-anchor biosynthesis in Massarina eburnea CBS 473.64

Class: Glycolipid biosynthesis. Proteins placed by automatic annotation (unreviewed entries).

Other members. Genes: P280DRAFT_474600 (A0A6A6RGY6), P280DRAFT_460937 (A0A6A6RMQ4), P280DRAFT_472258 (A0A6A6RQ81), P280DRAFT_406293 (A0A6A6RQH5), P280DRAFT_456388 (A0A6A6RWR2), P280DRAFT_455398 (A0A6A6RXV4), P280DRAFT_427268 (A0A6A6RZA3), P280DRAFT_397266 (A0A6A6S1K6), P280DRAFT_446883 (A0A6A6S656), P280DRAFT_396845 (A0A6A6S6B4), P280DRAFT_396377 (A0A6A6S8J6), P280DRAFT_516387 (A0A6A6S8U4), P280DRAFT_393746 (A0A6A6S9P6), P280DRAFT_387553 (A0A6A6SHH3), P280DRAFT_440454 (A0A6A6SJ44)
